# Phosphonate and phosphinate metabolism - Balearica regulorum gibbericeps (East African grey crowned-crane)
KEGG pathway breg00440
Organism: Balearica regulorum gibbericeps (East African grey crowned-crane) (Eukaryotes > Animals > Birds > other Neoaves)
Genes are placed on KEGG's reference pathway by orthology. The organism may not use every step.
Only part of this genome's gene assignments is listed here.
Class: Metabolism > Metabolism of other amino acids

Natural products containing carbon-phosphorous bonds, so-called C-P compounds, are derivatives of phosphonate and phosphinate with substitution of alkyl group for hydrogen of phosphorus-hydrogen bonds. C-P compounds have been found in many organisms, but only protists and bacteria, mostly Actinobacteria, have biosynthetic capacity. A common reaction in the biosynthetic pathway is C-P bond forming reaction from phosphoenolpyruvate (PEP) to phosphonopyruvate (PnPy) catalyzed by PEP phosphomutase. 2-Aminoethylphosphonate (AEP) is the most abundant C-P compound in the natural world. AEP derivatives include phosphonoprotein, phosphonoglycan, and phosphonolipid. Other known C-P compounds are bioactive substances used in medicine (antibiotics) and agriculture (herbicide) such as fosfomycin, FR-33289, rhizocticin, and bialaphos.

## Reactions
  2-Aminoethylphosphonate => CMP-2-aminoethylphosphonate. CTP + 2-Aminoethylphosphonate <=> Diphosphate + CMP-2-aminoethylphosphonate (R04247, EC 2.7.7.14). Catalysed by ethanolamine-phosphate cytidylyltransferase: PCYT2 (104630144).
  CMP-2-aminoethylphosphonate => Diacylglyceryl-2-aminoethylphosphonate. CMP-2-aminoethylphosphonate + 1,2-Diacyl-sn-glycerol <=> CMP + Diacylglyceryl-2-aminoethylphosphonate (R04920, EC 2.7.8.1). Catalysed by ethanolaminephosphotransferase: 104629208, SELENOI (104637681); choline/ethanolamine phosphotransferase: CEPT1 (104644068).
  N-Trimethyl-2-aminoethylphosphonate => CMP-N-trimethyl-2-aminoethylphosphonate. CTP + N-Trimethyl-2-aminoethylphosphonate <=> Diphosphate + CMP-N-trimethyl-2-aminoethylphosphonate (R02590, EC 2.7.7.15). Catalysed by choline-phosphate cytidylyltransferase: PCYT1B (104639351), PCYT1A (104641802).
  CMP-N-trimethyl-2-aminoethylphosphonate => Diacylglyceryl-N-trimethyl-2-aminoethylphosphonate. CMP-N-trimethyl-2-aminoethylphosphonate + 1,2-Diacyl-sn-glycerol <=> CMP + Diacylglyceryl-N-trimethyl-2-aminoethylphosphonate (R04922, EC 2.7.8.2). Catalysed by diacylglycerol cholinephosphotransferase: CHPT1 (104634103); choline/ethanolamine phosphotransferase: CEPT1.
